Organism: Aspergillus sydowii CBS 593.65. Proteins placed by automatic annotation (unreviewed entries).

Sub-pathway: (S)-3-hydroxy-3-methylglutaryl-CoA from 3-isovaleryl-CoA
Step 2 of 3: methylcrotonoyl-CoA carboxylase (EC 6.4.1.4). Genes: ASPSYDRAFT_59447 (A0A1L9TC78)
  3-methylbut-2-enoyl-CoA + hydrogencarbonate + ATP = 3-methyl-(2E)-glutaconyl-CoA + ADP + phosphate + H(+) [RHEA:13589]

Not placed at a step:
Member: propionyl-CoA carboxylase (EC 6.4.1.3). Genes: ASPSYDRAFT_129364 (A0A1L9TSZ8)
  propanoyl-CoA + hydrogencarbonate + ATP = (S)-methylmalonyl-CoA + ADP + phosphate + H(+) [RHEA:23720]
  butanoyl-CoA + hydrogencarbonate + ATP = (2S)-ethylmalonyl-CoA + ADP + phosphate + H(+) [RHEA:59520]
Other members. Genes: ASPSYDRAFT_83196 (A0A1L9SY79)

Pathway: L-leucine degradation (amino-acid degradation) in Aspergillus sydowii CBS 593.65.
